Organism: Chenopodium quinoa
Source: MapMan bin assignment (PLAZA 5.0)

Genes assigned to this bin (12):
AUR62019067, AUR62022294, AUR62028491, AUR62028493, AUR62028501, AUR62028502, LOC110699563, LOC110724611, LOC110730031, LOC110730058, LOC110737976, LOC110740076

MapMan bin: Protein homeostasis > proteolysis > metallopeptidase activities > aminopeptidase activities > M20-class IAA-amino acid hydrolase
Identifier: 19.4.5.6.6
Parent bin: Protein homeostasis > proteolysis > metallopeptidase activities > aminopeptidase activities
